RNA processing > organelle machinery > pre-mRNA splicing > mitochondrial RNA splicing > group-II intron splicing > splicing factor (WTF9)
Cucumis sativus L., MapMan bin assignment (PLAZA 5.0)

Identifier: 16.11.4.2.1.7
Parent bin: RNA processing > organelle machinery > pre-mRNA splicing > mitochondrial RNA splicing > group-II intron splicing

Genes assigned to this bin (1):
- CsaV3_5G036110
